Organism: Mus musculus (translated from human by orthology)

Regulation collected from pathway and interaction resources:
- Signalling regulators without a cited paper, each inhibits [this gene product]: Il36rn [CellChatDB-cofactors]

Target: Il36b
Identifier: Q9D6Z6
Protein name: Interleukin-36 beta